Glycolysis in Thermoactinomyces daqus

Class: Carbohydrate degradation. Proteins placed by automatic annotation (unreviewed entries).

Sub-pathway: D-glyceraldehyde 3-phosphate and glycerone phosphate from D-glucose
Step 2 of 4: glucose-6-phosphate isomerase (EC 5.3.1.9). Genes: pgi (H1164_06220, A0A7W1X9L5)
  alpha-D-glucose 6-phosphate = beta-D-fructose 6-phosphate [RHEA:11816]
Step 3 of 4: 6-phosphofructokinase (EC 2.7.1.11). Genes: pfkA (H1164_01535, A0A7W2AH85)
  beta-D-fructose 6-phosphate + ATP = beta-D-fructose 1,6-bisphosphate + ADP + H(+) [RHEA:16109]

Sub-pathway: D-glyceraldehyde 3-phosphate from glycerone phosphate
Step 1 of 1: triose-phosphate isomerase (EC 5.3.1.1). Genes: tpiA (H1164_09050, A0A7W1XAH8)
  D-glyceraldehyde 3-phosphate = dihydroxyacetone phosphate [RHEA:18585]

Sub-pathway: pyruvate from D-glyceraldehyde 3-phosphate
Step 2 of 5: phosphoglycerate kinase (EC 2.7.2.3). Genes: pgk (H1164_09045, A0A7W1XAD0)
  (2R)-3-phosphoglycerate + ATP = (2R)-3-phospho-glyceroyl phosphate + ADP [RHEA:14801]
Step 3 of 5: phosphoglycerate mutase (2,3-diphosphoglycerate-dependent) (EC 5.4.2.11); phosphoglycerate mutase (2,3-diphosphoglycerate-independent) (EC 5.4.2.12). Genes: gpmI (H1164_09055, A0A7W1XAI5)
  (2R)-2-phosphoglycerate = (2R)-3-phosphoglycerate [RHEA:15901]
Step 4 of 5: phosphopyruvate hydratase (EC 4.2.1.11). Genes: eno (H1164_09060, A0A7W1XAI6)
  (2R)-2-phosphoglycerate = phosphoenolpyruvate + H2O [RHEA:10164]
Step 5 of 5: pyruvate kinase (EC 2.7.1.40). Genes: pyk (H1164_01530, A0A7W2AFV9)
  pyruvate + ATP = phosphoenolpyruvate + ADP + H(+) [RHEA:18157]
